Methionine and cysteine metabolism in Staphylococcus hominis VCU122
Subsystem of AGORA2 Staphylococcus hominis VCU122, a genome-scale metabolic model of Staphylococcus hominis VCU122, version 2.01. It holds 24 reactions and 33 genes.

reaction | equation | compartment | EC | gene rule | PMID
5MTHCYST: Methyltransferase | 5 Methyltetrahydropteroyltri L glutamate + S-Adenosyl-L-homocysteine + H+ <-> S-Adenosyl-L-methionine + Tetrahydropteroyltri L glutamate | cytosol | 2.1.1.- | WP_002449566.1 or SEVCU122_RS01800 | -
AMTH3A3CPT: S-adenosyl-L-methionine:S-adenosyl-L-methionine 3-amino-3-carboxypropyltransferase | 3 S-Adenosyl-L-methionine <-> 3 5-Methylthioadenosine + 4 H+ + Nicotianamine | cytosol | - | SEVCU122_RS02610 or EGX58_RS04075 | -
AHC: Adenosylhomocysteinase | S-Adenosyl-L-homocysteine + H2O <-> Adenosine + L-homocysteine | cytosol | 3.3.1.1 | WP_002488077.1 | -
CYSTS: Cystathionine Beta-Synthase | L-homocysteine + L-serine -> L-cystathionine + H2O | cytosol | 4.2.1.22 | 904339.3.334_8.peg or 904339.3.518_5.peg | -
CYSTGL: Cystathionine G-Lyase | L-cystathionine + H2O -> 2-Oxobutanoate + L-cysteine + Ammonium | cytosol | 4.4.1.1 | SEVCU122_RS01610 | -
SHSL4r: O-succinylhomoserine lyase (elimination), reversible | H2O + O-Succinyl-L-homoserine <-> 2-Oxobutanoate + H+ + Ammonium + Succinate | cytosol | 4.2.99.9 | WP_002454517.1 or WP_002488121.1 or SEVCU122_RS01785 | -
SHSL1r: O-succinylhomoserine lyase reversible | L-cysteine + O-Succinyl-L-homoserine <-> L-cystathionine + H+ + Succinate | cytosol | 4.2.99.9 | SEVCU122_RS01785 or WP_002454517.1 or WP_002488121.1 | -
CYSTL: cystathionine b-lyase | L-cystathionine + H2O -> L-homocysteine + Ammonium + Pyruvate | cytosol | 4.4.1.8 | 904339.3.370_18.peg | -
MTHPTGHM: 5 methyltetrahydropteroyltriglutamate homocysteine S methyltransferase | 5 Methyltetrahydropteroyltri L glutamate + L-homocysteine -> L-methionine + Tetrahydropteroyltri L glutamate | cytosol | 2.1.1.14 | 904339.3.1581_20.peg or 904339.3.372_18.peg | -
METAT: Methionine Adenosyltransferase | ATP + H2O + L-methionine -> S-Adenosyl-L-methionine + phosphate + Diphosphate | cytosol | 2.5.1.6 | SEVCU122_RS05820 | -
METSOXR1r: L-methionine-S-oxide reductase, reversible | L-Methionine Sulfoxide + Reduced thioredoxin <-> H2O + L-methionine + Oxidized thioredoxin | cytosol | 1.8.4.13, 1.8.4.14 | SEVCU122_RS07190 or SEVCU122_RS03225 | -
CYSS3r: cysteine synthase (Thiosulfate) | O-Acetyl-L-serine + Reduced thioredoxin + thiosulfate(2-) <-> Acetate + L-cysteine + H+ + Sulfite + Oxidized thioredoxin | cytosol | 2.5.1.47 | EGX58_RS04075 or SEVCU122_RS02610 | -
CYSDS: Cysteine Desulfhydrase | L-cysteine + H2O -> Hydrogen sulfide + Ammonium + Pyruvate | cytosol | 4.4.1.1 | SEVCU122_RS01610 or (SEVCU122_RS01790 or WP_002488123.1) | -
CYSS: cysteine synthase | O-Acetyl-L-serine + Hydrogen sulfide -> Acetate + L-cysteine + H+ | cytosol | 2.5.1.47 | 904339.3.334_8.peg or 904339.3.518_5.peg | -
METB1: O-Acetyl-L-homoserine succinate-lyase (adding cysteine) | O-Acetyl-L-homoserine + L-cysteine -> Acetate + L-cystathionine + H+ | cytosol | 2.5.1.48 | 904339.3.369.peg | -
HMR_6515: 3-Mercaptopyruvate:Cyanide Sulfurtransferase | 3-mercaptopyruvate + Sulfite -> Pyruvate + thiosulfate(2-) | cytosol | 2.8.1.2 | SEVCU122_RS02955 | -
AHCYSNS_r: S-adenosylhomocysteine nucleosidase reversible | S-Adenosyl-L-homocysteine + H2O <-> Adenine + S-Ribosyl-L-homocysteine | cytosol | 3.2.2.9 | SEVCU122_RS07955 and SEVCU122_RS07955 | -
RHCCE: S-ribosylhomocysteine cleavage enzyme | S-Ribosyl-L-homocysteine -> 4,5-dihydroxy-2,3-pentanedione + L-homocysteine | cytosol | 4.4.1.21 | SEVCU122_RS02315 or WP_002448640.1 | -
HSERTA: homoserine O-trans-acetylase | Acetyl-CoA + L-homoserine <-> O-Acetyl-L-homoserine + CoA | cytosol | 2.3.1.31 | 904339.3.1318.peg | -
MCLOR: 3-Mercaptolactate:NAD+ Oxidoreductase | 3-Mercaptolactate + NAD+ <-> H+ + 3-mercaptopyruvate + NADH | cytosol | 1.1.1.27 | SEVCU122_RS03855 or WP_002488272.1 | -
MCPST: 3-Mercaptopyruvate Sulfurtransferase | hydrogen cyanide + 3-mercaptopyruvate -> H+ + Pyruvate + thiocyanate | cytosol | 2.8.1.2 | SEVCU122_RS02955 | -
RE3009C | Phosphoadenosine phosphosulfate + Reduced thioredoxin -> 2 H+ + adenosine 3,5-bismonophosphate(4-) + Sulfite + Oxidized thioredoxin | cytosol | - | SEVCU122_RS03480 and SEVCU122_RS03480 | -
SERATi: Serine acetyltransferase (EC 2.3.1.30) | Acetyl-CoA + L-serine -> O-Acetyl-L-serine + CoA | cytosol | 2.3.1.30 | 904339.3.1080_1.peg or 904339.3.1363_3.peg or 904339.3.645_1.peg | -
r0060: L-Serine Ammonia-Lyase Ec:4.3.1.17 | L-serine -> Ammonium + Pyruvate | cytosol | 4.3.1.17 | SEVCU122_RS03910 and SEVCU122_RS03905 | -

Genes: WP_002449566.1, SEVCU122_RS01800, WP_002488077.1, SEVCU122_RS07955, SEVCU122_RS02610, EGX58_RS04075, SEVCU122_RS01610, SEVCU122_RS01790, WP_002488123.1, 904339.3.334_8.peg, 904339.3.518_5.peg, 904339.3.370_18.peg, SEVCU122_RS02955, 904339.3.1318.peg, SEVCU122_RS03855, WP_002488272.1, SEVCU122_RS05820, 904339.3.369.peg, SEVCU122_RS07190, SEVCU122_RS03225, 904339.3.1581_20.peg, 904339.3.372_18.peg, SEVCU122_RS03480, SEVCU122_RS02315, WP_002448640.1, 904339.3.1080_1.peg, 904339.3.1363_3.peg, 904339.3.645_1.peg, SEVCU122_RS01785, WP_002454517.1, WP_002488121.1, SEVCU122_RS03910, SEVCU122_RS03905